# Fatty acid degradation - Bacillus tropicus
KEGG pathway btro00071
Organism: Bacillus tropicus (Prokaryotes > Bacteria > Bacilli > Bacillus)
Derived from the reference map by orthology, which does not show that the pathway is active here.
Only part of this genome's gene assignments is listed here.
Class: Metabolism > Lipid metabolism

## beta-Oxidation (module M00087, partly present)
1) Palmitoyl-CoA => trans-Hexadec-2-enoyl-CoA. Reaction R01279.
2) trans-Hexadec-2-enoyl-CoA <=> (S)-3-Hydroxyhexadecanoyl-CoA. (S)-3-Hydroxyhexadecanoyl-CoA <=> trans-Hexadec-2-enoyl-CoA + H2O (R04738, EC 4.2.1.17). Catalysed by enoyl-CoA hydratase: FJR70_16385.
3) (S)-3-Hydroxyhexadecanoyl-CoA <=> 3-Oxopalmitoyl-CoA. (S)-3-Hydroxyhexadecanoyl-CoA + NAD+ <=> 3-Oxopalmitoyl-CoA + NADH + H+ (R04737, EC 1.1.1.35). Catalysed by 3-hydroxyacyl-CoA dehydrogenase: FJR70_19300.
4) 3-Oxopalmitoyl-CoA <=> Tetradecanoyl-CoA + Acetyl-CoA. Tetradecanoyl-CoA + Acetyl-CoA <=> CoA + 3-Oxopalmitoyl-CoA (R03991, EC 2.3.1.16). Catalysed by acetyl-CoA acyltransferase: FJR70_19295.
5) Tetradecanoyl-CoA => trans-Tetradec-2-enoyl-CoA. Reaction R03990.
6) trans-Tetradec-2-enoyl-CoA <=> (S)-3-Hydroxytetradecanoyl-CoA. (S)-3-Hydroxytetradecanoyl-CoA <=> trans-Tetradec-2-enoyl-CoA + H2O (R04740, EC 4.2.1.17). Catalysed by enoyl-CoA hydratase: FJR70_16385.
7) (S)-3-Hydroxytetradecanoyl-CoA <=> 3-Oxotetradecanoyl-CoA. (S)-3-Hydroxytetradecanoyl-CoA + NAD+ <=> 3-Oxotetradecanoyl-CoA + NADH (R04739, EC 1.1.1.35). Catalysed by 3-hydroxyacyl-CoA dehydrogenase: FJR70_19300.
8) 3-Oxotetradecanoyl-CoA <=> Lauroyl-CoA + Acetyl-CoA. Lauroyl-CoA + Acetyl-CoA <=> CoA + 3-Oxotetradecanoyl-CoA (R03858, EC 2.3.1.16). Catalysed by acetyl-CoA acyltransferase: FJR70_19295.
9) Lauroyl-CoA => 2-trans-Dodecenoyl-CoA. Reaction R03857.
10) 2-trans-Dodecenoyl-CoA <=> (S)-3-Hydroxydodecanoyl-CoA. (S)-3-Hydroxydodecanoyl-CoA <=> 2-trans-Dodecenoyl-CoA + H2O (R04170, EC 4.2.1.17). Catalysed by enoyl-CoA hydratase: FJR70_16385.
11) (S)-3-Hydroxydodecanoyl-CoA <=> 3-Oxododecanoyl-CoA. (S)-3-Hydroxydodecanoyl-CoA + NAD+ <=> 3-Oxododecanoyl-CoA + NADH + H+ (R04741, EC 1.1.1.35). Catalysed by 3-hydroxyacyl-CoA dehydrogenase: FJR70_19300.
12) 3-Oxododecanoyl-CoA <=> Decanoyl-CoA + Acetyl-CoA. Decanoyl-CoA + Acetyl-CoA <=> CoA + 3-Oxododecanoyl-CoA (R04742, EC 2.3.1.16). Catalysed by acetyl-CoA acyltransferase: FJR70_19295.
13) Decanoyl-CoA => trans-Dec-2-enoyl-CoA. Reaction R04754.
14) trans-Dec-2-enoyl-CoA <=> (S)-Hydroxydecanoyl-CoA. (S)-Hydroxydecanoyl-CoA <=> trans-Dec-2-enoyl-CoA + H2O (R04744, EC 4.2.1.17). Catalysed by enoyl-CoA hydratase: FJR70_16385.
15) (S)-Hydroxydecanoyl-CoA <=> 3-Oxodecanoyl-CoA. (S)-Hydroxydecanoyl-CoA + NAD+ <=> 3-Oxodecanoyl-CoA + NADH + H+ (R04743, EC 1.1.1.35). Catalysed by 3-hydroxyacyl-CoA dehydrogenase: FJR70_19300.
16) 3-Oxodecanoyl-CoA <=> Octanoyl-CoA + Acetyl-CoA. Octanoyl-CoA + Acetyl-CoA <=> CoA + 3-Oxodecanoyl-CoA (R03778, EC 2.3.1.16). Catalysed by acetyl-CoA acyltransferase: FJR70_19295.
17) Octanoyl-CoA => trans-Oct-2-enoyl-CoA. Reaction R03777.
18) trans-Oct-2-enoyl-CoA <=> (S)-3-Hydroxyoctanoyl-CoA. (S)-3-Hydroxyoctanoyl-CoA <=> trans-Oct-2-enoyl-CoA + H2O (R04746, EC 4.2.1.17). Catalysed by enoyl-CoA hydratase: FJR70_16385.
19) (S)-3-Hydroxyoctanoyl-CoA <=> 3-Oxooctanoyl-CoA. (S)-3-Hydroxyoctanoyl-CoA + NAD+ <=> 3-Oxooctanoyl-CoA + NADH + H+ (R04745, EC 1.1.1.35). Catalysed by 3-hydroxyacyl-CoA dehydrogenase: FJR70_19300.
20) 3-Oxooctanoyl-CoA <=> Hexanoyl-CoA + Acetyl-CoA. Hexanoyl-CoA + Acetyl-CoA <=> CoA + 3-Oxooctanoyl-CoA (R04747, EC 2.3.1.16). Catalysed by acetyl-CoA acyltransferase: FJR70_19295.
21) Hexanoyl-CoA => trans-Hex-2-enoyl-CoA. Hexanoyl-CoA + FAD <=> trans-Hex-2-enoyl-CoA + FADH2 (R04751, EC 1.3.8.1). Catalysed by butyryl-CoA dehydrogenase: acdA (FJR70_20855).
22) trans-Hex-2-enoyl-CoA <=> (S)-Hydroxyhexanoyl-CoA. Reaction R04749.
23) (S)-Hydroxyhexanoyl-CoA <=> 3-Oxohexanoyl-CoA. (S)-Hydroxyhexanoyl-CoA + NAD+ <=> 3-Oxohexanoyl-CoA + NADH + H+ (R04748, EC 1.1.1.35). Catalysed by 3-hydroxyacyl-CoA dehydrogenase: FJR70_19300.
24) 3-Oxohexanoyl-CoA <=> Butanoyl-CoA + Acetyl-CoA. Acetyl-CoA + Butanoyl-CoA <=> CoA + 3-Oxohexanoyl-CoA (R01177, EC 2.3.1.16, 2.3.1.9). Catalysed by acetyl-CoA C-acetyltransferase: FJR70_11335, FJR70_13855, FJR70_20870; acetyl-CoA acyltransferase: FJR70_19295.
25) Butanoyl-CoA => Crotonoyl-CoA. Butanoyl-CoA + FAD <=> FADH2 + Crotonoyl-CoA (R01175, EC 1.3.8.1). Catalysed by butyryl-CoA dehydrogenase: acdA.
26) Crotonoyl-CoA <=> (S)-3-Hydroxybutanoyl-CoA. (S)-3-Hydroxybutanoyl-CoA <=> Crotonoyl-CoA + H2O (R03026, EC 4.2.1.17). Catalysed by enoyl-CoA hydratase: FJR70_16385.
27) (S)-3-Hydroxybutanoyl-CoA <=> Acetoacetyl-CoA. (S)-3-Hydroxybutanoyl-CoA + NAD+ <=> Acetoacetyl-CoA + NADH + H+ (R01975, EC 1.1.1.35). Catalysed by 3-hydroxyacyl-CoA dehydrogenase: FJR70_19300.
28) Acetoacetyl-CoA <=> Acetyl-CoA. 2 Acetyl-CoA <=> CoA + Acetoacetyl-CoA (R00238, EC 2.3.1.16, 2.3.1.9). Catalysed by acetyl-CoA C-acetyltransferase: FJR70_11335, FJR70_13855, FJR70_20870; acetyl-CoA acyltransferase: FJR70_19295.

## Further reactions
  Hexadecanoic acid <=> Palmitoyl-CoA. ATP + Hexadecanoic acid + CoA <=> AMP + Palmitoyl-CoA + Diphosphate (R01280, EC 6.2.1.3). Catalysed by long-chain-fatty-acid---CoA ligase: FJR70_16395, FJR70_27680.
  Primary alcohol <=> Aldehyde. Primary alcohol + NAD+ <=> Aldehyde + NADH + H+ (R00623, EC 1.1.1.1). Catalysed by alcohol dehydrogenase: FJR70_10400; S-(hydroxymethyl)glutathione dehydrogenase / alcohol dehydrogenase: FJR70_03670; acetaldehyde dehydrogenase / alcohol dehydrogenase: adhE (FJR70_15645); alcohol dehydrogenase, propanol-preferring: adhP (FJR70_08295).
  Aldehyde <=> Fatty acid. Aldehyde + NAD+ + H2O <=> Fatty acid + NADH + H+ (R00631, EC 1.2.1.3). Catalysed by aldehyde dehydrogenase (NAD+): FJR70_05010, dhaS (FJR70_10665), FJR70_28700.
  Fatty acid => alpha-Hydroxy fatty acid. [Reduced NADPH---hemoprotein reductase] + Fatty acid + Oxygen <=> alpha-Hydroxy fatty acid + [Oxidized NADPH---hemoprotein reductase] + H2O (R04121, EC 1.14.14.1). Catalysed by cytochrome P450 / NADPH-cytochrome P450 reductase: cypD (FJR70_03215).

## Modules complete in this genome
  beta-Oxidation, acyl-CoA synthesis (M00086)
